Nicotinate and nicotinamide metabolism - Psychrobacter cibarius
KEGG pathway pcia00760
Organism: Psychrobacter cibarius (Prokaryotes > Bacteria > other Gammaproteobacteria > Psychrobacter)
Genes are placed on KEGG's reference pathway by orthology. The organism may not use every step.
Class: Metabolism > Metabolism of cofactors and vitamins

[NAD biosynthesis, aspartate => quinolinate => NAD (module M00115, complete in this genome)]
Step 1: L-Aspartate => Iminoaspartate. L-Aspartate + Oxygen <=> Iminoaspartate + Hydrogen peroxide (R00481, EC 1.4.3.16). Catalysed by L-aspartate oxidase: nadB (Q6344_03650).
Step 2: Iminoaspartate => Quinolinate. Quinolinate + 2 H2O + Orthophosphate <=> Iminoaspartate + Glycerone phosphate (R04292, EC 2.5.1.72). Catalysed by quinolinate synthase: nadA (Q6344_03655).
Step 3: Quinolinate => Nicotinate D-ribonucleotide. Nicotinate D-ribonucleotide + Diphosphate + CO2 <=> Quinolinate + 5-Phospho-alpha-D-ribose 1-diphosphate (R03348, EC 2.4.2.19). Catalysed by nicotinate-nucleotide pyrophosphorylase (carboxylating): nadC (Q6344_03665).
Step 4: Nicotinate D-ribonucleotide <=> Deamino-NAD+. ATP + Nicotinate D-ribonucleotide <=> Diphosphate + Deamino-NAD+ (R03005, EC 2.7.7.1, 2.7.7.18). Catalysed by nicotinate-nucleotide adenylyltransferase: Q6344_01335; HTH-type transcriptional regulator, transcriptional repressor of NAD biosynthesis genes: nadR (Q6344_12145); bifunctional NMN adenylyltransferase/nudix hydrolase: Q6344_12930.
Step 5: Deamino-NAD+ => NAD+. ATP + Deamino-NAD+ + L-Glutamine + H2O <=> AMP + Diphosphate + NAD+ + L-Glutamate (R00257, EC 6.3.5.1). Catalysed by NAD+ synthase (glutamine-hydrolysing): Q6344_01775.

[Further reactions]
  Succinate semialdehyde => Succinate. Succinate semialdehyde + NAD+ + H2O <=> Succinate + NADH + H+ (R00713, EC 1.2.1.16). Catalysed by succinate-semialdehyde dehydrogenase / glutarate-semialdehyde dehydrogenase: Q6344_08880, Q6344_08895, Q6344_10980.
  Succinate semialdehyde => Succinate. Succinate semialdehyde + NADP+ + H2O <=> Succinate + NADPH + H+ (R00714, EC 1.2.1.16, 1.2.1.79). Catalysed by succinate-semialdehyde dehydrogenase / glutarate-semialdehyde dehydrogenase: Q6344_08880, Q6344_08895, Q6344_10980.
  Nicotinate D-ribonucleotide <=> Nicotinate. Nicotinate D-ribonucleotide + Diphosphate + ADP + Orthophosphate <=> Nicotinate + 5-Phospho-alpha-D-ribose 1-diphosphate + ATP + H2O + H+ (R01724, EC 6.3.4.21). Catalysed by nicotinate phosphoribosyltransferase: pncB (Q6344_05640).
  Nicotinate D-ribonucleotide => Nicotinate D-ribonucleoside. Nicotinate D-ribonucleotide + H2O <=> Nicotinate D-ribonucleoside + Orthophosphate (R03346, EC 3.1.3.5). Catalysed by 5'-nucleotidase: Q6344_13215; 5'/3'-nucleotidase: surE (Q6344_03885).
  Deamino-NAD+ => Nicotinate D-ribonucleotide. Deamino-NAD+ + H2O <=> AMP + Nicotinate D-ribonucleotide (R03004, EC 3.6.1.22, 3.6.1.9). Catalysed by NAD+ diphosphatase: nudC (Q6344_08700); nucleoside triphosphate diphosphatase: mazG (Q6344_00740).
  NAD+ => Nicotinamide D-ribonucleotide. NAD+ + H2O <=> AMP + Nicotinamide D-ribonucleotide (R00103, EC 3.6.1.22, 3.6.1.9). Catalysed by NAD+ diphosphatase: nudC; nucleoside triphosphate diphosphatase: mazG.
  Nicotinamide D-ribonucleotide <=> NAD+. ATP + Nicotinamide D-ribonucleotide <=> Diphosphate + NAD+ (R00137, EC 2.7.7.1, 2.7.7.18). Catalysed by nicotinate-nucleotide adenylyltransferase: Q6344_01335; HTH-type transcriptional regulator, transcriptional repressor of NAD biosynthesis genes: nadR; bifunctional NMN adenylyltransferase/nudix hydrolase: Q6344_12930.
  NAD+ => NADP+. ATP + NAD+ <=> ADP + NADP+ (R00104, EC 2.7.1.23). Catalysed by NAD+ kinase: Q6344_04395.
  NAD+ <=> NADP+. NADPH + NAD+ <=> NADP+ + NADH (R00112, EC 1.6.1.1). Catalysed by NAD(P) transhydrogenase: sthA (Q6344_05315).
  NAD+ => Nicotinamide. NAD+ + Histone N6-acetyl-L-lysine + H2O <=> Nicotinamide + Histone-L-lysine + O-Acetyl-ADP-ribose + H+ (R10633, EC 2.3.1.286). Catalysed by NAD-dependent protein deacetylase/lipoamidase: Q6344_02735.
  NAD+ => Nicotinamide. NAD+ + Protein N6-acetyl-L-lysine + H2O <=> Nicotinamide + Protein lysine + O-Acetyl-ADP-ribose + H+ (R10634, EC 2.3.1.286). Catalysed by NAD-dependent protein deacetylase/lipoamidase: Q6344_02735.
  NAD+ <=> NADP+. NADPH + NAD+ + H+ <=> NADP+ + NADH + H+ (R13176, EC 7.1.1.1). Catalysed by proton-translocating NAD(P)+ transhydrogenase subunit alpha: Q6344_03300, Q6344_03305; proton-translocating NAD(P)+ transhydrogenase subunit beta: Q6344_03310.
  Nicotinamide D-ribonucleotide <=> Nicotinamide. Nicotinamide D-ribonucleotide + Diphosphate <=> Nicotinamide + 5-Phospho-alpha-D-ribose 1-diphosphate (R01271, EC 2.4.2.12). Catalysed by nicotinamide phosphoribosyltransferase: Q6344_12935.
  Nicotinamide D-ribonucleotide => Nicotinamide-beta-riboside. Nicotinamide D-ribonucleotide + H2O <=> Nicotinamide-beta-riboside + Orthophosphate (R02323, EC 3.1.3.5). Catalysed by 5'-nucleotidase: Q6344_13215; 5'/3'-nucleotidase: surE.
  Nicotinamide-beta-riboside => Nicotinamide D-ribonucleotide. ATP + Nicotinamide-beta-riboside <=> ADP + Nicotinamide D-ribonucleotide (R02324, EC 2.7.1.22). Catalysed by HTH-type transcriptional regulator, transcriptional repressor of NAD biosynthesis genes: nadR.

[Modules complete in this genome]
  NAD biosynthesis, aspartate => quinolinate => NAD (M00115)
